Organism: Methylocapsa D3K7, genome GCF_029855125.1 (Alphaproteobacteria); 40 of 67 orthologous groups of one pathway present.

- DusA, tRNA-dihydrouridine synthase (COG0042; EC 1.3.1.91): QEV83_RS18420 (WP_280131140.1, 338 aa), QEV83_RS19170 (WP_280129236.1, 342 aa)
- MiaA, tRNA A37 N6-isopentenylltransferase MiaA (COG0324; EC 2.5.1.75): QEV83_RS18545 (WP_280129118.1, 312 aa)
- MiaB, tRNA A37 methylthiotransferase MiaB (COG0621; EC 2.8.4.3): QEV83_RS13375 (WP_280131062.1, 411 aa), QEV83_RS15850 (WP_280128650.1, 450 aa), QEV83_RS18680 (WP_280131143.1, 443 aa)
- TsaB, tRNA A37 threonylcarbamoyladenosine modification protein TsaB (COG1214): QEV83_RS18670 (WP_280129143.1, 227 aa)
- TsaC, tRNA A37 threonylcarbamoyladenosine synthetase subunit TsaC/SUA5/YrdC (COG0009; EC 2.7.7.87): QEV83_RS01430 (WP_280129524.1, 330 aa)
- TsaD, tRNA A37 threonylcarbamoyltransferase TsaD (COG0533; EC 2.3.1.234): QEV83_RS01860 (WP_280129600.1, 352 aa)
- TsaE, tRNA A37 threonylcarbamoyladenosine biosynthesis protein TsaE (COG0802): QEV83_RS17435 (WP_280128928.1, 518 aa)
- TcdA, tRNA A37 threonylcarbamoyladenosine dehydratase (COG1179): QEV83_RS06885 (WP_280130472.1, 393 aa)
- TrmB, tRNA G46 N7-methylase TrmB (COG0220; EC 2.1.1.33): QEV83_RS18725 (WP_280129153.1, 254 aa)
- TrmD, tRNA G37 N-methylase TrmD (COG0336; EC 2.1.1.228): QEV83_RS04965 (WP_280130139.1, 227 aa)
- MnmA, tRNA U34 2-thiouridine synthase MnmA/TrmU, contains the PP-loop ATPase domain (COG0482; EC 2.8.1.13): QEV83_RS05140 (WP_280130971.1, 377 aa)
- MnmE, tRNA U34 5-carboxymethylaminomethyl modifying GTPase MnmE/TrmE (COG0486): QEV83_RS10160 (WP_280127640.1, 438 aa)
- MnmG, tRNA U34 5-carboxymethylaminomethyl modifying enzyme MnmG/GidA (COG0445): QEV83_RS10150 (WP_280127638.1, 622 aa)
- PcnB, tRNA nucleotidyltransferase/poly(A) polymerase (COG0617; EC 2.7.7.72): QEV83_RS19030 (WP_280129210.1, 422 aa)
- QueA, S-adenosylmethionine:tRNA-ribosyltransferase-isomerase (queuine synthetase) (COG0809; EC 2.4.99.17): QEV83_RS04485 (WP_280130051.1, 360 aa)
- QueC, 7-cyano-7-deazaguanine synthase (queuosine biosynthesis) (COG0603; EC 6.3.4.20): QEV83_RS02095 (WP_280129644.1, 238 aa)
- QueD, 6-pyruvoyl-tetrahydropterin synthase (COG0720; EC 4.1.2.50): QEV83_RS17640 (WP_280128963.1, 118 aa)
- QueE, 7-carboxy-7-deazaguanine synthase NrdG/QueE (COG0602; EC:4.3.99.3): QEV83_RS17635 (WP_280128962.1, 211 aa)
- QueFC, NADPH-dependent 7-cyano-7-deazaguanine reductase QueF, C-terminal domain (COG0780; EC 1.7.1.13): QEV83_RS14065 (WP_280128340.1, 153 aa)
- QueG, Epoxyqueuosine reductase QueG (queuosine biosynthesis) (COG1600; EC 1.17.99.6): QEV83_RS09525 (WP_280131011.1, 363 aa)
- CCA1, tRNA nucleotidyltransferase (CCA-adding enzyme) (COG1746; EC 2.7.7.72): QEV83_RS09140 (WP_280130875.1, 321 aa)
- SpoU, tRNA G18 (ribose-2'-O)-methylase SpoU (COG0566; EC 2.1.1.34): QEV83_RS15590 (WP_280131102.1, 251 aa)
- TadA, tRNA(Arg) A34 adenosine deaminase TadA (COG0590; EC 3.5.4.33): QEV83_RS04625 (WP_280130078.1, 233 aa), QEV83_RS14005 (WP_280128329.1, 188 aa), QEV83_RS18535 (WP_280129117.1, 154 aa)
- RluF, tRNA(Tyr)-35 pseudouridylate synthase RluF (COG1187): QEV83_RS18520 (WP_280129114.1, 545 aa)
- Tgt, Queuine/archaeosine tRNA-ribosyltransferase (COG0343; EC 2.4.2.29): QEV83_RS04490 (WP_280130052.1, 377 aa)
- TilS, tRNA(Ile)-lysidine synthase TilS/MesJ or tRNA-C32 2-thiocytidine synthase TtcA (COG0037; EC 6.3.4.19;EC 2.8.1.-): QEV83_RS08605 (WP_280130784.1, 376 aa)
- Trm4, tRNA-C34 or C48 C5-methylase Trm4/Trm9 (COG0144; EC:2.1.1.229;EC 2.1.1.-): QEV83_RS16750 (WP_280128808.1, 435 aa), QEV83_RS16820 (WP_280128821.1, 447 aa)
- Trm7, tRNA-C32/G34 (ribose-2'-O)-methylase Trm7 (COG0293; EC 2.1.1.205): QEV83_RS16730 (WP_280128804.1, 235 aa)
- TrmA, tRNA/tmRNA/rRNA uracil-C5-methylase, TrmA/RlmC/RlmD family (COG2265; EC 2.1.1.35;EC 2.1.1.189;EC 2.1.1.190): QEV83_RS14815 (WP_280128467.1, 423 aa)
- TrmFO, Folate-dependent tRNA-U54 methylase TrmFO/GidA (COG1206; EC 2.1.1.74): QEV83_RS19330 (WP_280129264.1, 474 aa)
- TrmJ, tRNA-C32,U32 (ribose-2'-O)-methylase TrmJ or a related methyltransferase (COG0565; EC 2.1.1.200): QEV83_RS02140 (WP_280129652.1, 277 aa)
- Dcm, tRNA-C38 C5-methylase DNMT2/TRDMT1 (COG0270; EC 2.1.1.204): QEV83_RS01385 (WP_280129515.1, 394 aa)
- CmoB, tRNA-U34 carboxymethyltransferase CmoB (COG0500; EC 2.5.1.-): QEV83_RS13045 (WP_280128156.1, 219 aa)
- CmoM, tRNA-U34 5-carboxymethoxyuridine methylase CmoM (COG2227; EC:2.1.1.-): QEV83_RS00370 (WP_280129343.1, 231 aa), QEV83_RS02185 (WP_280129661.1, 260 aa), QEV83_RS02370 (WP_280130948.1, 257 aa), QEV83_RS04990 (WP_280130144.1, 1020 aa), QEV83_RS05460 (WP_280130221.1, 3023 aa), QEV83_RS08080 (WP_280130689.1, 268 aa), QEV83_RS16000 (WP_280128676.1, 278 aa), QEV83_RS17365 (WP_280128918.1, 244 aa)
- TapT, tRNA-U47 aminocarboxypropyltransferase TapT (COG1187; EC:2.5.1.25): QEV83_RS18520 (WP_280129114.1, 545 aa)
- TrmL, tRNA(Leu) C34 or U34 (ribose-2'-O)-methylase TrmL, contains SPOUT domain (COG0219; EC 2.1.1.207): QEV83_RS07590 (WP_280130598.1, 161 aa)
- TrmN6, tRNA1(Val) A37 N6-methylase TrmN6 (COG4123; EC 2.1.1.223): QEV83_RS05890 (WP_280130299.1, 259 aa)
- TrmR, tRNA 5-hydroxyU34 O-methylase TrmR/YrrM (COG4122; EC 2.1.1.-): QEV83_RS08065 (WP_280130686.1, 294 aa), QEV83_RS13250 (WP_280128194.1, 224 aa), QEV83_RS17265 (WP_280128898.1, 200 aa)
- TruA, tRNA-U38,U39,U40 pseudouridine synthase TruA (COG0101; EC 5.4.99.12): QEV83_RS16015 (WP_280128678.1, 251 aa)
- TruB, tRNA-U55 pseudouridine synthase TruB (COG0130; EC 5.4.99.25): QEV83_RS07190 (WP_280130524.1, 300 aa)
Not found in this genome: MiaE (COG4445), Bud32 (COG3642), Pcc1 (COG2892), Trm11 (COG1041), MnmC (COG4121), Cgi121 (COG1617), Gcd14 (COG2519), Pus10 (COG1258), SEN2 (COG1676), SelU (COG2603), Tan1 (COG1818), Thg1 (COG4021), TiaS (COG1571), TmcA (COG1444), TmcAL (COG1323), Trl1 (COG5324), Trm5 (COG2520), TrmK (COG2384), TrmO (COG1720), TrmY (COG1901), Trm1 (COG1867), Trm10 (COG2419), Trm14 (COG0116), TruD (COG0585), Tyw1 (COG0731), Tyw3 (COG1590),  (COG2117)

Pathway or system: tRNA modification.
